Membrane bioenergetics in Maledivibacter halophilus M1
Subsystem of EMBL GEMs Maledivibacter halophilus M1, a genome-scale metabolic model of Maledivibacter halophilus M1. It holds 3 reactions and 2 genes.
The model file names no subsystems; reactions are grouped by the subsystem or pathway that their identifiers have in BiGG, VMH, KEGG or MetaCyc, so a group may be only a fragment of its pathway.

1. FMN reductase  NADPH dependent (FMNRy)
   FMN + H+ + NADPH => NADP+ + Flavin mononucleotide reduced  (cytosol)
   Genes: WP_079494102.1

2. Menauinol oxidase  72 protons (CYTB_B3)
   4 H+ [cytosol] + 0.5 O2 [cytosol] + Menaquinol 7 [cytosol] => H2O [cytosol] + 4 H+ [extracellular space] + Menaquinone 7 [cytosol]

3. NADH dehydrogenase  Menaquinone 7  no proton (NADH4)
   H+ + NADH + Menaquinone 7 => NAD+ + Menaquinol 7  (cytosol)
   Genes: WP_079489299.1